Organism: Acrocephalus arundinaceus. Proteins placed by automatic annotation (unreviewed entries).

Sub-pathway: isocitrate from oxaloacetate
Step 2 of 2: aconitate hydratase (EC 4.2.1.3). Genes: Aco2 (ACRARU_R08329, A0A7K7PXM5)
  citrate = D-threo-isocitrate [RHEA:10336]

Sub-pathway: succinate from succinyl-CoA (ligase route)
Step 1 of 1: succinate--CoA ligase (ADP-forming) (EC 6.2.1.5). Genes: Sucla2 (ACRARU_R02507, A0A7K7PNZ3)
  succinate + ATP + CoA = succinyl-CoA + ADP + phosphate [RHEA:17661]
Step 1 of 1: succinate--CoA ligase (GDP-forming) (EC 6.2.1.4). Genes: Suclg2 (ACRARU_R11538, A0A7K7PSG6)
  GTP + succinate + CoA = succinyl-CoA + GDP + phosphate [RHEA:22120]

Sub-pathway: fumarate from succinate (eukaryal route)
Step 1 of 1: succinate dehydrogenase (EC 1.3.5.1). Genes: Sdhb (ACRARU_R06450, A0A7K7PLA8)
  a quinone + succinate = fumarate + a quinol [RHEA:40523]

Sub-pathway: (S)-malate from fumarate
Step 1 of 1: fumarate hydratase (EC 4.2.1.2). Genes: Fh (ACRARU_R02229, A0A7K7PHI0)
  (S)-malate = fumarate + H2O [RHEA:12460]

Pathway: tricarboxylic acid cycle (carbohydrate metabolism) in Acrocephalus arundinaceus.
